# Oxidative phosphorylation - Natronorubrum daqingense
KEGG pathway hda00190
Organism: Natronorubrum daqingense (Prokaryotes > Archaea > Methanobacteriota > Natronorubrum)
The steps and any description are KEGG's general ones. This genome's genes are matched to them by orthology.
Class: Metabolism > Energy metabolism

Reactions:
  Succinate + Quinone => Fumarate + Hydroquinone. Quinone + Succinate <=> Hydroquinone + Fumarate (R02164, EC 1.3.5.1). Catalysed by succinate dehydrogenase flavoprotein subunit: BB347_01745; succinate dehydrogenase iron-sulfur subunit: BB347_01740; succinate dehydrogenase cytochrome b subunit: BB347_01730; succinate dehydrogenase membrane anchor subunit: BB347_01735.
  Ubiquinone + NADH + H+ => Ubiquinol + NAD+. Ubiquinone + NADH + H+ + 4 H+ <=> Ubiquinol + NAD+ + 4 H+ (R11945, EC 7.1.1.2). Catalysed by NADH-quinone oxidoreductase subunit A: BB347_03005; NADH-quinone oxidoreductase subunit B: BB347_03010; NADH-quinone oxidoreductase subunit H: BB347_03020; NADH-quinone oxidoreductase subunit I: BB347_03025; NADH-quinone oxidoreductase subunit K: BB347_03040; NADH-quinone oxidoreductase subunit L: BB347_03045; NADH-quinone oxidoreductase subunit M: BB347_03050; NADH-quinone oxidoreductase subunit N: BB347_03055; NADH-quinone oxidoreductase subunit C/D: BB347_03015, BB347_10620.

Other genes on the map:
  BB347_06740: NADH dehydrogenase [K03885; EC 1.6.5.9]
  BB347_02770: protoheme IX farnesyltransferase [K02257; EC 2.5.1.141]
  BB347_01560: cytochrome C oxidase subunit I [K15408; EC 7.1.1.9]
  BB347_06665: cytochrome C oxidase subunit I [K15408; EC 7.1.1.9]
  BB347_06670: cytochrome c oxidase subunit II [K02275; EC 7.1.1.9]
  BB347_05465: cytochrome oxidase assembly protein [K02259; EC 1.17.99.9]
  BB347_16405: ATP synthase subunit A [K02117; EC 7.1.2.2, 7.2.2.1]
  BB347_16400: ATP synthase subunit B [K02118]
  BB347_16415: ATP synthase A1 subunit C [K02119]
  BB347_16390: V-type ATP synthase subunit D [K02120]
  BB347_16420: V-type ATP synthase subunit E [K02121]
  BB347_16410: V-type ATP synthase subunit F [K02122]
  BB347_16435: ATP synthase archaeal subunit H [K02107]
  BB347_16430: V-type ATP synthase subunit I [K02123]
  BB347_16425: hypothetical protein [K02124]
  BB347_07380: inorganic pyrophosphatase [K01507; EC 3.6.1.1]

Modules complete in this genome:
  Succinate dehydrogenase, prokaryotes (M00149)
  Cytochrome c oxidase, prokaryotes (M00155)
  V/A-type ATPase, prokaryotes (M00159)
